Organism: Vanilla planifolia
Source: MapMan bin assignment (PLAZA 5.0)

Genes assigned to this bin (1):
- HPP92_023119

MapMan bin: RNA biosynthesis > RNA polymerase II-dependent transcription > transcription co-activation > MEDIATOR complex > head module > component MED30
Identifier: 15.3.4.4.1.10
Parent bin: RNA biosynthesis > RNA polymerase II-dependent transcription > transcription co-activation > MEDIATOR complex > head module
